Pentose phosphate pathway in Dryoscopus gambensis

Class: Carbohydrate degradation. Proteins placed by automatic annotation (unreviewed entries).

Sub-pathway: D-ribose 5-phosphate from D-ribulose 5-phosphate (non-oxidative stage)
Step 1 of 1: ribose-5-phosphate isomerase (EC 5.3.1.6). Genes: Rpia (DRYGAM_R03714, A0A851ET95)
  aldehydo-D-ribose 5-phosphate = D-ribulose 5-phosphate [RHEA:14657]

Sub-pathway: D-glyceraldehyde 3-phosphate and beta-D-fructose 6-phosphate from D-ribose 5-phosphate and D-xylulose 5-phosphate (non-oxidative stage)
Step 2 of 3: transaldolase (EC 2.2.1.2). Genes: Taldo1 (DRYGAM_R08246, A0A851EJZ7)
  D-sedoheptulose 7-phosphate + D-glyceraldehyde 3-phosphate = D-erythrose 4-phosphate + beta-D-fructose 6-phosphate [RHEA:17053]

Sub-pathway: D-ribulose 5-phosphate from D-glucose 6-phosphate (oxidative stage)
Step 2 of 3: 6-phosphogluconolactonase (EC 3.1.1.31); glucose-6-phosphate dehydrogenase (NADP(+)) (EC 1.1.1.49); glucose-6-phosphate dehydrogenase [NAD(P)(+)] (EC 1.1.1.363); glucose 1-dehydrogenase [NAD(P)(+)] (EC 1.1.1.47). Genes: H6pd (DRYGAM_R05514, A0A851DNU6)
  6-phospho-D-glucono-1,5-lactone + H2O = 6-phospho-D-gluconate + H(+) [RHEA:12556]
  D-glucose 6-phosphate + NADP(+) = 6-phospho-D-glucono-1,5-lactone + NADPH + H(+) [RHEA:15841]
  D-glucose 6-phosphate + NAD(+) = 6-phospho-D-glucono-1,5-lactone + NADH + H(+) [RHEA:38215]
  D-glucose + NAD(+) = D-glucono-1,5-lactone + NADH + H(+) [RHEA:14293]
  D-glucosamine 6-phosphate + NADP(+) = 2-amino-2-deoxy-6-phospho-D-glucono-1,5-lactone + NADPH + 2 H(+) [RHEA:62088]
  D-galactose 6-phosphate + NAD(+) = 6-phospho-D-galactono-1,5-lactone + NADH + H(+) [RHEA:62076]
  2-deoxy-D-glucose 6-phosphate + NAD(+) = 2-deoxy-6-phospho-D-glucono-1,5-lactone + NADH + H(+) [RHEA:62064]
  D-glucose 6-sulfate + NADP(+) = 6-sulfo-D-glucono-1,5-lactone + NADPH + H(+) [RHEA:62080]
  D-galactose 6-phosphate + NADP(+) = 6-phospho-D-galactono-1,5-lactone + NADPH + H(+) [RHEA:62072]
  D-glucose + NADP(+) = D-glucono-1,5-lactone + NADPH + H(+) [RHEA:14405]
  2-deoxy-D-glucose 6-phosphate + NADP(+) = 2-deoxy-6-phospho-D-glucono-1,5-lactone + NADPH + H(+) [RHEA:62068]
Step 3 of 3: phosphogluconate dehydrogenase (NADP(+)-dependent, decarboxylating) (EC 1.1.1.44). Genes: Pgd (DRYGAM_R11472, A0A851E375)
  6-phospho-D-gluconate + NADP(+) = D-ribulose 5-phosphate + CO2 + NADPH [RHEA:10116]
